(R)-mevalonate degradation in Pseudaestuariivita atlantica

Class: Metabolic intermediate metabolism. Proteins placed by automatic annotation (unreviewed entries).

Sub-pathway: (S)-3-hydroxy-3-methylglutaryl-CoA from (R)-mevalonate
Step 1 of 1: hydroxymethylglutaryl-CoA reductase (EC 1.1.1.88). Genes: ATO11_11630 (A0A0L1JQY0)
  (R)-mevalonate + 2 NAD(+) + CoA = (3S)-3-hydroxy-3-methylglutaryl-CoA + 2 NADH + 2 H(+) [RHEA:14833]
